Protein glycosylation in Lachancea lanzarotensis

Class: Protein modification. Proteins placed by automatic annotation (unreviewed entries).

Member: UDP-N-acetylglucosamine--dolichyl-phosphate N-acetylglucosaminephosphotransferase (EC 2.7.8.15). Genes: LALA0_S13e03180g (A0A0C7MXR3)
  a di-trans,poly-cis-dolichyl phosphate + UDP-N-acetyl-alpha-D-glucosamine = an N-acetyl-alpha-D-glucosaminyl-diphospho-di-trans,poly-cis-dolichol + UMP [RHEA:13289]
Member: chitobiosyldiphosphodolichol beta-mannosyltransferase (EC 2.4.1.142). Genes: LALA0_S03e04918g (A0A0C7N842)
  an N,N'-diacetylchitobiosyl-diphospho-di-trans,poly-cis-dolichol + GDP-alpha-D-mannose = a beta-D-Man-(1->4)-beta-D-GlcNAc-(1->4)-alpha-D-GlcNAc-diphospho-di-trans,poly-cis-dolichol + GDP + H(+) [RHEA:13865]
Member: dolichyl-phosphate-mannose--protein mannosyltransferase (EC 2.4.1.109). Genes: LALA0_S09e07382g (A0A0C7MVM9), LALA0_S18e00320g (A0A0C7NB78), LALA0_S12e01750g (A0A0C7NE17)
  a di-trans,poly-cis-dolichyl beta-D-mannosyl phosphate + L-seryl-[protein] = 3-O-(alpha-D-mannosyl)-L-seryl-[protein] + a di-trans,poly-cis-dolichyl phosphate + H(+) [RHEA:17377]
  a di-trans,poly-cis-dolichyl beta-D-mannosyl phosphate + L-threonyl-[protein] = 3-O-(alpha-D-mannosyl)-L-threonyl-[protein] + a di-trans,poly-cis-dolichyl phosphate + H(+) [RHEA:53396]
Member: dolichyl-phosphate beta-D-mannosyltransferase (EC 2.4.1.83). Genes: LALA0_S13e00320g (A0A0C7N9W9)
  a di-trans,poly-cis-dolichyl phosphate + GDP-alpha-D-mannose = a di-trans,poly-cis-dolichyl beta-D-mannosyl phosphate + GDP [RHEA:21184]
Member: dolichyl-diphosphooligosaccharide--protein glycotransferase (EC 2.4.99.18). Genes: LALA0_S01e12178g (A0A0C7N1S7)
  a di-trans,poly-cis-dolichyl diphosphooligosaccharide + L-asparaginyl-[protein] = N(4)-(oligosaccharide-(1->4)-N-acetyl-beta-D-glucosaminyl-(1->4)-N-acetyl-beta-D-glucosaminyl)-L-asparaginyl-[protein] + a di-trans,poly-cis-dolichyl diphosphate + H(+) [RHEA:22980]
Member: GDP-Man:Man2GlcNAc2-PP-dolichol alpha-1,6-mannosyltransferase (EC 2.4.1.257); GDP-Man:Man1GlcNAc2-PP-dolichol alpha-1,3-mannosyltransferase (EC 2.4.1.132). Genes: LALA0_S05e06084g (A0A0C7N7E3)
  an alpha-D-Man-(1->3)-beta-D-Man-(1->4)-beta-D-GlcNAc-(1->4)-alpha-D-GlcNAc-diphospho-di-trans,poly-cis-dolichol + GDP-alpha-D-mannose = an alpha-D-Man-(1->3)-[alpha-D-Man-(1->6)]-beta-D-Man-(1->4)-beta-D-GlcNAc-(1->4)-alpha-D-GlcNAc-diphospho-di-trans,poly-cis-dolichol + GDP + H(+) [RHEA:29519]
  a beta-D-Man-(1->4)-beta-D-GlcNAc-(1->4)-alpha-D-GlcNAc-diphospho-di-trans,poly-cis-dolichol + GDP-alpha-D-mannose = an alpha-D-Man-(1->3)-beta-D-Man-(1->4)-beta-D-GlcNAc-(1->4)-alpha-D-GlcNAc-diphospho-di-trans,poly-cis-dolichol + GDP + H(+) [RHEA:29515]
Member: GDP-Man:Man3GlcNAc2-PP-dolichol alpha-1,2-mannosyltransferase (EC 2.4.1.131). Genes: LALA0_S03e00386g (A0A0C7MN74)
  an alpha-D-Man-(1->3)-[alpha-D-Man-(1->6)]-beta-D-Man-(1->4)-beta-D-GlcNAc-(1->4)-alpha-D-GlcNAc-diphospho-di-trans,poly-cis-dolichol + 2 GDP-alpha-D-mannose = an alpha-D-Man-(1->2)-alpha-D-Man-(1->2)-alpha-D-Man-(1->3)-[alpha-D-Man-(1->6)]-beta-D-Man-(1->4)-beta-D-GlcNAc-(1->4)-alpha-D-GlcNAc-diphospho-di-trans,poly-cis-dolichol + 2 GDP + 2 H(+) [RHEA:29523]
Member: dolichyl-P-Man:Man5GlcNAc2-PP-dolichol alpha-1,3-mannosyltransferase (EC 2.4.1.258). Genes: LALA0_S01e06348g (A0A0C7N145)
  an alpha-D-Man-(1->2)-alpha-D-Man-(1->2)-alpha-D-Man-(1->3)-[alpha-D-Man-(1->6)]-beta-D-Man-(1->4)-beta-D-GlcNAc-(1->4)-alpha-D-GlcNAc-diphospho-di-trans,poly-cis-dolichol + a di-trans,poly-cis-dolichyl beta-D-mannosyl phosphate = an alpha-D-Man-(1->2)-alpha-D-Man-(1->2)-alpha-D-Man-(1->3)-[alpha-D-Man-(1->3)-alpha-D-Man-(1->6)]-beta-D-Man-(1->4)-beta-D-GlcNAc-(1->4)-alpha-D-GlcNAc-diphospho-di-trans,poly-cis-dolichol + a di-trans,poly-cis-dolichyl phosphate + H(+) [RHEA:29527]
Member: dolichyl-P-Man:Man7GlcNAc2-PP-dolichol alpha-1,6-mannosyltransferase (EC 2.4.1.260). Genes: LALA0_S02e07074g (A0A0C7MUF9)
  an alpha-D-Man-(1->2)-alpha-D-Man-(1->2)-alpha-D-Man-(1->3)-[alpha-D-Man-(1->2)-alpha-D-Man-(1->3)-alpha-D-Man-(1->6)]-beta-D-Man-(1->4)-beta-D-GlcNAc-(1->4)-alpha-D-GlcNAc-diphospho-di-trans,poly-cis-dolichol + a di-trans,poly-cis-dolichyl beta-D-mannosyl phosphate = an alpha-D-Man-(1->2)-alpha-D-Man-(1->2)-alpha-D-Man-(1->3)-[alpha-D-Man-(1->2)-alpha-D-Man-(1->3)-[alpha-D-Man-(1->6)]-alpha-D-Man-(1->6)]-beta-D-Man-(1->4)-beta-D-GlcNAc-(1->4)-alpha-D-GlcNAc-diphospho-di-trans,poly-cis-dolichol + a di-trans,poly-cis-dolichyl phosphate + H(+) [RHEA:29535]
Member: dolichyl-P-Glc:Glc2Man9GlcNAc2-PP-dolichol alpha-1,2-glucosyltransferase (EC 2.4.1.256). Genes: LALA0_S07e03092g (A0A0C7MZE6)
  an alpha-D-Glc-(1->3)-alpha-D-Glc-(1->3)-alpha-D-Man-(1->2)-alpha-D-Man-(1->2)-alpha-D-Man-(1->3)-[alpha-D-Man-(1->2)-alpha-D-Man-(1->3)-[alpha-D-Man-(1->2)-alpha-D-Man-(1->6)]-alpha-D-Man-(1->6)]-beta-D-Man-(1->4)-beta-D-GlcNAc-(1->4)-alpha-D-GlcNAc-diphospho-di-trans,poly-cis-dolichol + a di-trans,poly-cis-dolichyl beta-D-glucosyl phosphate = a alpha-D-Glc-(1->2)-alpha-D-Glc-(1->3)-alpha-D-Glc-(1->3)-alpha-D-Man-(1->2)-alpha-D-Man-(1->2)-alpha-D-Man-(1->3)-[alpha-D-Man-(1->2)-alpha-D-Man-(1->3)-[alpha-D-Man-(1->2)-alpha-D-Man-(1->6)]-alpha-D-Man-(1->6)]-beta-D-Man-(1->4)-beta-D-GlcNAc-(1->4)-alpha-D-GlcNAc-diphospho-di-trans,poly-cis-dolichol + a di-trans,poly-cis-dolichyl phosphate + H(+) [RHEA:29543]
Member: dolichyl-P-Glc:Glc1Man9GlcNAc2-PP-dolichol alpha-1,3-glucosyltransferase (EC 2.4.1.265). Genes: LALA0_S01e17634g (A0A0C7N5K3)
  an alpha-D-Glc-(1->3)-alpha-D-Man-(1->2)-alpha-D-Man-(1->2)-alpha-D-Man-(1->3)-[alpha-D-Man-(1->2)-alpha-D-Man-(1->3)-[alpha-D-Man-(1->2)-alpha-D-Man-(1->6)]-alpha-D-Man-(1->6)]-beta-D-Man-(1->4)-beta-D-GlcNAc-(1->4)-alpha-D-GlcNAc-diphospho-di-trans,poly-cis-dolichol + a di-trans,poly-cis-dolichyl beta-D-glucosyl phosphate = an alpha-D-Glc-(1->3)-alpha-D-Glc-(1->3)-alpha-D-Man-(1->2)-alpha-D-Man-(1->2)-alpha-D-Man-(1->3)-[alpha-D-Man-(1->2)-alpha-D-Man-(1->3)-[alpha-D-Man-(1->2)-alpha-D-Man-(1->6)]-alpha-D-Man-(1->6)]-beta-D-Man-(1->4)-beta-D-GlcNAc-(1->4)-alpha-D-GlcNAc-diphospho-di-trans,poly-cis-dolichol + a di-trans,poly-cis-dolichyl phosphate + H(+) [RHEA:31307]
Member: ditrans,polycis-polyprenyl diphosphate synthase [(2E,6E)-farnesyl diphosphate specific] (EC 2.5.1.87). Genes: LALA0_S05e07932g (A0A0C7NAS1)
  n isopentenyl diphosphate + (2E,6E)-farnesyl diphosphate = a di-trans,poly-cis-polyprenyl diphosphate + n diphosphate [RHEA:53008]
Member: dolichyl-phosphate-mannose--protein mannosyltransferase (EC 2.4.1.109). Genes: LALA0_S06e00958g (A0A0C7MRW0), LALA0_S03e04610g (A0A0C7N4I1)
  a di-trans,poly-cis-dolichyl beta-D-mannosyl phosphate + L-threonyl-[protein] = 3-O-(alpha-D-mannosyl)-L-threonyl-[protein] + a di-trans,poly-cis-dolichyl phosphate + H(+) [RHEA:53396]
  a di-trans,poly-cis-dolichyl beta-D-mannosyl phosphate + L-seryl-[protein] = 3-O-(alpha-D-mannosyl)-L-seryl-[protein] + a di-trans,poly-cis-dolichyl phosphate + H(+) [RHEA:17377]
Member: polyprenal reductase (EC 1.3.1.94). Genes: LALA0_S01e02256g (A0A0C7N3M3)
  a di-trans,poly-cis-dolichal + NADP(+) = a di-trans,poly-cis-polyprenal + NADPH + H(+) [RHEA:80727]
Other members. Genes: LALA0_S02e11474g (A0A0C7MUS9), LALA0_S09e05138g (A0A0C7MVD3), LALA0_S08e01200g (A0A0C7MZY3), LALA0_S04e06766g (A0A0C7N280), LALA0_S06e02630g (A0A0C7N444), LALA0_S01e09692g (A0A0C7N4I2), LALA0_S12e02652g (A0A0C7N9R2), LALA0_S08e07888g (A0A0C7NDE6)
